Organism: Thermoflavimicrobium dichotomicum. Proteins placed by automatic annotation (unreviewed entries).

Sub-pathway: 2-oxobutanoate from L-threonine
Step 1 of 1: threonine ammonia-lyase (EC 4.3.1.19). Genes: ilvA (SAMN05421852_11497, A0A1I3SX08)
  L-threonine = 2-oxobutanoate + NH4(+) [RHEA:22108]

Sub-pathway: L-isoleucine from 2-oxobutanoate
Step 1 of 4: acetolactate synthase (EC 2.2.1.6). Genes: SAMN05421852_114100 (A0A1I3SWZ6), SAMN05421852_11499 (A0A1I3SY56)
  2 pyruvate + H(+) = (2S)-2-acetolactate + CO2 [RHEA:25249]
Step 2 of 4: ketol-acid reductoisomerase (NADP(+)) (EC 1.1.1.86); ketol-acid reductoisomerase [NAD(P)(+)] (EC 1.1.1.383). Genes: ilvC (SAMN05421852_11498, A0A1I3SY39)
  (2R)-2,3-dihydroxy-3-methylbutanoate + NADP(+) = (2S)-2-acetolactate + NADPH + H(+) [RHEA:22068]
  (2R,3R)-2,3-dihydroxy-3-methylpentanoate + NADP(+) = (S)-2-ethyl-2-hydroxy-3-oxobutanoate + NADPH + H(+) [RHEA:13493]
Step 3 of 4: dihydroxy-acid dehydratase (EC 4.2.1.9). Genes: ilvD (SAMN05421852_11496, A0A1I3SXX5)
  (2R)-2,3-dihydroxy-3-methylbutanoate = 3-methyl-2-oxobutanoate + H2O [RHEA:24809]
  (2R,3R)-2,3-dihydroxy-3-methylpentanoate = (S)-3-methyl-2-oxopentanoate + H2O [RHEA:27694]
Step 4 of 4: branched-chain-amino-acid transaminase (EC 2.6.1.42). Genes: ilvE (SAMN05421852_114101, A0A1I3SY90)
  L-isoleucine + 2-oxoglutarate = (S)-3-methyl-2-oxopentanoate + L-glutamate [RHEA:24801]
  L-valine + 2-oxoglutarate = 3-methyl-2-oxobutanoate + L-glutamate [RHEA:24813]
  L-leucine + 2-oxoglutarate = 4-methyl-2-oxopentanoate + L-glutamate [RHEA:18321]

Pathway: L-isoleucine biosynthesis (amino-acid biosynthesis) in Thermoflavimicrobium dichotomicum.
